# Peinf101Scf04356g00022 targets

Organism: Petunia inflata
Source: PlantRegMap
Method: promoter scan with the factor's binding motif, no further support

Genes with the motif in their promoter (328):
Peinf101Ctg13467350g00001, Peinf101Ctg13664839g00001, Peinf101Ctg13760620g00004, Peinf101Scf00007t07002, Peinf101Scf00009g25010, Peinf101Scf00013g00009, Peinf101Scf00019g18023, Peinf101Scf00027g01002, Peinf101Scf00032g08009, Peinf101Scf00032g10011, Peinf101Scf00044g20016, Peinf101Scf00047t03001, Peinf101Scf00049g04017, Peinf101Scf00049g07036, Peinf101Scf00050g08002, Peinf101Scf00062t04001, Peinf101Scf00065t04001, Peinf101Scf00067g01004, Peinf101Scf00073g02026, Peinf101Scf00078g06033, Peinf101Scf00079t00002, Peinf101Scf00080g01005, Peinf101Scf00081g00016, Peinf101Scf00091g23013, Peinf101Scf00094g06004,
Peinf101Scf00094g13006, Peinf101Scf00094t13001, Peinf101Scf00122t06003, Peinf101Scf00125g08026, Peinf101Scf00128g00021, Peinf101Scf00132g09009, Peinf101Scf00137t08001, Peinf101Scf00145g23014, Peinf101Scf00146g03014, Peinf101Scf00146g18049, Peinf101Scf00150g11010, Peinf101Scf00156g15038, Peinf101Scf00156t08001, Peinf101Scf00157g04009, Peinf101Scf00159g05002, Peinf101Scf00168g32019, Peinf101Scf00171g00013, Peinf101Scf00171g05022, Peinf101Scf00173g00010, Peinf101Scf00174g08030, Peinf101Scf00174g08031, Peinf101Scf00174g08032, Peinf101Scf00175g02022, Peinf101Scf00175g04003, Peinf101Scf00175g06005,
Peinf101Scf00176t06001, Peinf101Scf00184g01021, Peinf101Scf00190g07003, Peinf101Scf00191g32009, Peinf101Scf00199g19020, Peinf101Scf00229g03016, Peinf101Scf00231g23028, Peinf101Scf00232g07019, Peinf101Scf00235g02005, Peinf101Scf00236g00012, Peinf101Scf00236g00015, Peinf101Scf00236g16018, Peinf101Scf00254g05020, Peinf101Scf00254g07001, Peinf101Scf00258g12013, Peinf101Scf00260g13008, Peinf101Scf00267t18001, Peinf101Scf00277g10003, Peinf101Scf00284t00001, Peinf101Scf00288g00001, Peinf101Scf00288g03012, Peinf101Scf00303g09017, Peinf101Scf00311t03001, Peinf101Scf00328g12007, Peinf101Scf00347g13021,
Peinf101Scf00370g07014, Peinf101Scf00384g03006, Peinf101Scf00391g01012, Peinf101Scf00395g00018, Peinf101Scf00406g02001, Peinf101Scf00406t00001, Peinf101Scf00408g05019, Peinf101Scf00409g05014, Peinf101Scf00411g00026, Peinf101Scf00411g00028, Peinf101Scf00412g03008, Peinf101Scf00415g03010, Peinf101Scf00418g01015, Peinf101Scf00418g09019, Peinf101Scf00421g23010, Peinf101Scf00421t21001, Peinf101Scf00437g02026, Peinf101Scf00442g05016, Peinf101Scf00443g05002, Peinf101Scf00443g06001, Peinf101Scf00444g00007, Peinf101Scf00445g19020, Peinf101Scf00445t15001, Peinf101Scf00447g04011, Peinf101Scf00457g13004,
Peinf101Scf00457g14001, Peinf101Scf00461g04027, Peinf101Scf00463g03010, Peinf101Scf00465t03002, Peinf101Scf00468g04022, Peinf101Scf00471g04002, Peinf101Scf00471g06010, Peinf101Scf00471g18046, Peinf101Scf00482g07013, Peinf101Scf00487g17003, Peinf101Scf00494g02009, Peinf101Scf00495g10014, Peinf101Scf00500g04003, Peinf101Scf00500g18035, Peinf101Scf00502g02001, Peinf101Scf00504t13001, Peinf101Scf00512g09005, Peinf101Scf00525g01002, Peinf101Scf00526g01019, Peinf101Scf00532g05012, Peinf101Scf00536g01005, Peinf101Scf00536g04016, Peinf101Scf00537g14008, Peinf101Scf00543g08004, Peinf101Scf00548g02018,
Peinf101Scf00558g01027, Peinf101Scf00572g02007, Peinf101Scf00578g01004, Peinf101Scf00578g02001, Peinf101Scf00582g03006, Peinf101Scf00590g16019, Peinf101Scf00600g09006, Peinf101Scf00609g04001, Peinf101Scf00613g02014, Peinf101Scf00614t08001, Peinf101Scf00633g05023, Peinf101Scf00650g04001, Peinf101Scf00650g09025, Peinf101Scf00650g21042, Peinf101Scf00650g26029, Peinf101Scf00655g08010, Peinf101Scf00663g00001, Peinf101Scf00679t09001, Peinf101Scf00692g17007, Peinf101Scf00692t03001, Peinf101Scf00702g13017, Peinf101Scf00708t00003, Peinf101Scf00716g02015, Peinf101Scf00734g05019, Peinf101Scf00736g04014,
Peinf101Scf00737t11001, Peinf101Scf00738g01008, Peinf101Scf00739g00005, Peinf101Scf00743t00001, Peinf101Scf00762t09001, Peinf101Scf00763g04018, Peinf101Scf00778g09017, Peinf101Scf00781t00001, Peinf101Scf00782g05020, Peinf101Scf00789g06009, Peinf101Scf00789t12001, Peinf101Scf00803g00022, Peinf101Scf00816g05007, Peinf101Scf00832t04001, Peinf101Scf00835g08001, Peinf101Scf00842g02004, Peinf101Scf00857g07014, Peinf101Scf00857t05001, Peinf101Scf00883g11015, Peinf101Scf00888g06005, Peinf101Scf00888t02001, Peinf101Scf00889g01047, Peinf101Scf00909g17003, Peinf101Scf00911g10017, Peinf101Scf00926t05001,
Peinf101Scf00928g10014, Peinf101Scf00928g13012, Peinf101Scf00960g03008, Peinf101Scf00962g01006, Peinf101Scf00962g01013, Peinf101Scf00962g03028, Peinf101Scf00968g09026, Peinf101Scf00973g06042, Peinf101Scf00979g00015, Peinf101Scf00982g01004, Peinf101Scf00982g08029, Peinf101Scf01026t06001, Peinf101Scf01043g06028, Peinf101Scf01063g03016, Peinf101Scf01063t09002, Peinf101Scf01077g12017, Peinf101Scf01105g00009, Peinf101Scf01109t05002, Peinf101Scf01113g00017, Peinf101Scf01117t02001, Peinf101Scf01117t04001, Peinf101Scf01118g09010, Peinf101Scf01126t02001, Peinf101Scf01132g01003, Peinf101Scf01134g03003,
Peinf101Scf01142g06005, Peinf101Scf01145g01009, Peinf101Scf01160t00002, Peinf101Scf01175g05036, Peinf101Scf01192g02038, Peinf101Scf01192g02049, Peinf101Scf01201g01017, Peinf101Scf01201t03001, Peinf101Scf01226g00010, Peinf101Scf01241g13002, Peinf101Scf01254g06011, Peinf101Scf01270g02034, Peinf101Scf01271g04031, Peinf101Scf01272g02026, Peinf101Scf01272g04032, Peinf101Scf01291t03001, Peinf101Scf01294g06004, Peinf101Scf01302t02001, Peinf101Scf01317g05027, Peinf101Scf01329g11017, Peinf101Scf01436g01015, Peinf101Scf01452g10005, Peinf101Scf01452t16001, Peinf101Scf01494g00005, Peinf101Scf01502g02024,
Peinf101Scf01521g02003, Peinf101Scf01528g02021, Peinf101Scf01533g05078, Peinf101Scf01568g05011, Peinf101Scf01572g00029, Peinf101Scf01602t02001, Peinf101Scf01632g04024, Peinf101Scf01632g04029, Peinf101Scf01633g00020, Peinf101Scf01645g01008, Peinf101Scf01671g03019, Peinf101Scf01687g00008, Peinf101Scf01701t03001, Peinf101Scf01724g05023, Peinf101Scf01732g03001, Peinf101Scf01775g07011, Peinf101Scf01777g00008, Peinf101Scf01777t01001, Peinf101Scf01786g05031, Peinf101Scf01788t01001, Peinf101Scf01794g09010, Peinf101Scf01817g00023, Peinf101Scf01822t01001, Peinf101Scf01839g00014, Peinf101Scf01844g09014,
Peinf101Scf01862g02019, Peinf101Scf01889g01053, Peinf101Scf01889g14005, Peinf101Scf01889g16039, Peinf101Scf01900g00005, Peinf101Scf01913g00013, Peinf101Scf02008g03011, Peinf101Scf02016g00007, Peinf101Scf02063g00011, Peinf101Scf02187g03028, Peinf101Scf02217g00036, Peinf101Scf02223g00017, Peinf101Scf02274g00008, Peinf101Scf02279g00001, Peinf101Scf02279g04031, Peinf101Scf02318g03006, Peinf101Scf02410g00009, Peinf101Scf02496g00027, Peinf101Scf02496g00044, Peinf101Scf02502g03005, Peinf101Scf02506g00019, Peinf101Scf02604g00006, Peinf101Scf02633g03002, Peinf101Scf02633t04002, Peinf101Scf02682g00038,
Peinf101Scf02682g00044, Peinf101Scf02685g03047, Peinf101Scf02706t02001, Peinf101Scf02842g00006, Peinf101Scf02935g00005, Peinf101Scf03005g07035, Peinf101Scf03058g00004, Peinf101Scf03058g00015, Peinf101Scf03071g00023, Peinf101Scf03097g00014, Peinf101Scf03107g00005, Peinf101Scf03301g00017, Peinf101Scf03311g00022, Peinf101Scf03410t00001, Peinf101Scf03438g00028, Peinf101Scf03452g00017, Peinf101Scf03511g01006, Peinf101Scf03546t00001, Peinf101Scf03559g00017, Peinf101Scf03734g00010, Peinf101Scf03744t00001, Peinf101Scf03752g00007, Peinf101Scf03979g00012, Peinf101Scf04259g00013, Peinf101Scf04312g00006,
Peinf101Scf04366g00016, Peinf101Scf04606g00006, Peinf101Scf04680g00011, Peinf101Scf04736g01012, Peinf101Scf04884t00001, Peinf101Scf04901g00021, Peinf101Scf04901t00001, Peinf101Scf04913g00005, Peinf101Scf05069g00003, Peinf101Scf05095g01048, Peinf101Scf05095g02047, Peinf101Scf05095g02068, Peinf101Scf05096g00020, Peinf101Scf05457g00004, Peinf101Scf05880g00001, Peinf101Scf05932g00021, Peinf101Scf06002g00026, Peinf101Scf06311t00001, Peinf101Scf06431g00033, Peinf101Scf08155g00008, Peinf101Scf08306g00020, Peinf101Scf08814g00003, Peinf101Scf08918g00005, Peinf101Scf09831g00011, Peinf101Scf11578g00004,
Peinf101Scf12314g00002, Peinf101Scf12610g00001, Peinf101Scf17340g00007
